Pyridoxal 5'-phosphate salvage in Sphingobium scionense

Class: Cofactor metabolism. Proteins placed by automatic annotation (unreviewed entries).

Sub-pathway: pyridoxal 5'-phosphate from pyridoxine 5'-phosphate
Step 1 of 1: pyridoxal 5'-phosphate synthase (EC 1.4.3.5). Genes: pdxH (GGQ90_002805, A0A7W6PV29)
  pyridoxine 5'-phosphate + O2 = pyridoxal 5'-phosphate + H2O2 [RHEA:15149]
  pyridoxamine 5'-phosphate + O2 + H2O = pyridoxal 5'-phosphate + H2O2 + NH4(+) [RHEA:15817]
